L-methionine biosynthesis via de novo pathway in Beta vulgaris

Class: Amino-acid biosynthesis. Proteins placed by automatic annotation (unreviewed entries).

Sub-pathway: L-methionine from L-homocysteine (MetE route)
Step 1 of 1: 5-methyltetrahydropteroyltriglutamate--homocysteine S-methyltransferase (EC 2.1.1.14). Genes: BvMS1 (Q4H1G2)
  5-methyltetrahydropteroyltri-L-glutamate + L-homocysteine = tetrahydropteroyltri-L-glutamate + L-methionine [RHEA:21196]
